Organism: Anthoceros agrestis
Source: MapMan bin assignment (PLAZA 5.0)

Genes assigned to this bin (1):
- AagrBONN_evm.TU.Sc2ySwM_228.3144

MapMan bin: Chromatin organisation > DNA methylation > RNA-directed DNA methylation (RdDM) pathway > non-canonical RdDM pathway > protein factor (NERD)
Identifier: 12.5.1.15.1
Parent bin: Chromatin organisation > DNA methylation > RNA-directed DNA methylation (RdDM) pathway > non-canonical RdDM pathway
